A KEGG organism pathway
Organism: Streptantibioticus cattleyicolor NRRL 8057 = DSM 46488 (Prokaryotes > Bacteria > Actinomycetota > Streptantibioticus)
The steps and any description are KEGG's general ones. This genome's genes are matched to them by orthology.

Reaction sequence 1
Step 1: 5-Phospho-alpha-D-ribose 1-diphosphate <=> 1-(5-Phospho-D-ribosyl)-ATP. 1-(5-Phospho-D-ribosyl)-ATP + Diphosphate <=> ATP + 5-Phospho-alpha-D-ribose 1-diphosphate (R01071, EC 2.4.2.17). Catalysed by ATP phosphoribosyltransferase: hisG (SCAT_5376).
Step 2: 1-(5-Phospho-D-ribosyl)-ATP => Phosphoribosyl-AMP. 1-(5-Phospho-D-ribosyl)-ATP + H2O <=> Phosphoribosyl-AMP + Diphosphate (R04035, EC 3.6.1.31). Catalysed by phosphoribosyl-ATP pyrophosphohydrolase: hisE (SCAT_5375).
Step 3: Phosphoribosyl-AMP => 5-(5-Phospho-D-ribosylaminoformimino)-1-(5-phosphoribosyl)-imidazole-4-carboxamide. Phosphoribosyl-AMP + H2O <=> 5-(5-Phospho-D-ribosylaminoformimino)-1-(5-phosphoribosyl)-imidazole-4-carboxamide (R04037, EC 3.5.4.19). Catalysed by phosphoribosyl-AMP cyclohydrolase: hisI (SCAT_1165).
Step 4: 5-(5-Phospho-D-ribosylaminoformimino)-1-(5-phosphoribosyl)-imidazole-4-carboxamide <=> N-(5'-Phospho-D-1'-ribulosylformimino)-5-amino-1-(5''-phospho-D-ribosyl)-4-imidazolecarboxamide (R04640, EC 5.3.1.16). Catalysed by phosphoribosyl isomerase A: hisA (SCAT_1169).
Step 5: N-(5'-Phospho-D-1'-ribulosylformimino)-5-amino-1-(5''-phospho-D-ribosyl)-4-imidazolecarboxamide => D-erythro-1-(Imidazol-4-yl)glycerol 3-phosphate. N-(5'-Phospho-D-1'-ribulosylformimino)-5-amino-1-(5''-phospho-D-ribosyl)-4-imidazolecarboxamide + L-Glutamine <=> D-erythro-1-(Imidazol-4-yl)glycerol 3-phosphate + 1-(5'-Phosphoribosyl)-5-amino-4-imidazolecarboxamide + L-Glutamate (R04558, EC 4.3.2.10). Catalysed by imidazole glycerol-phosphate synthase subunit HisF: hisF (SCAT_1167); imidazole glycerol-phosphate synthase subunit HisH: hisH (SCAT_1170).
Step 6: D-erythro-1-(Imidazol-4-yl)glycerol 3-phosphate => 3-(Imidazol-4-yl)-2-oxopropyl phosphate. D-erythro-1-(Imidazol-4-yl)glycerol 3-phosphate <=> 3-(Imidazol-4-yl)-2-oxopropyl phosphate + H2O (R03457, EC 4.2.1.19). Catalysed by imidazoleglycerol-phosphate dehydratase: hisB (SCAT_1172).
Step 7: 3-(Imidazol-4-yl)-2-oxopropyl phosphate <=> L-Histidinol phosphate. L-Histidinol phosphate + 2-Oxoglutarate <=> 3-(Imidazol-4-yl)-2-oxopropyl phosphate + L-Glutamate (R03243, EC 2.6.1.9). Catalysed by histidinol-phosphate aminotransferase: pat (SCAT_0189), SCAT_1056, hisC (SCAT_1173), pat (SCAT_3188).
Step 8: L-Histidinol phosphate => L-Histidinol. L-Histidinol phosphate + H2O <=> L-Histidinol + Orthophosphate (R03013, EC 3.1.3.15). Catalysed by histidinol-phosphatase: SCAT_4072.
Step 9: L-Histidinol => L-Histidinal. L-Histidinol + NAD+ <=> L-Histidinal + NADH + H+ (R03012, EC 1.1.1.23). Catalysed by histidinol dehydrogenase: hisD (SCAT_1174).
Step 10: L-Histidinal => L-Histidine. L-Histidinal + H2O + NAD+ <=> L-Histidine + NADH + H+ (R01163, EC 1.1.1.23). Catalysed by histidinol dehydrogenase: hisD.

Reaction sequence 2 (genes listed for only part of it)
Step 1: L-Glutamate + L-Cysteine => gamma-L-Glutamyl-L-cysteine. ATP + L-Glutamate + L-Cysteine <=> ADP + Orthophosphate + gamma-L-Glutamyl-L-cysteine (R00894, EC 6.3.2.2). Catalysed by glutamate---cysteine ligase: SCAT_4659.
Step 2: New starting compound: L-Histidine => Hercynine. L-Histidine + 3 S-Adenosyl-L-methionine + H+ <=> Hercynine + 3 S-Adenosyl-L-homocysteine (R01169, EC 2.1.1.44). Catalysed by L-histidine Nalpha-methyltransferase: SCAT_4662.
Step 3: gamma-L-Glutamyl-L-cysteine + Hercynine => gamma-L-Glutamyl-S-(hercyn-2-yl)-L-cysteine S-oxide. Hercynine + gamma-L-Glutamyl-L-cysteine + Oxygen <=> gamma-L-Glutamyl-S-(hercyn-2-yl)-L-cysteine S-oxide + H2O (R11013, EC 1.14.99.50). Catalysed by gamma-glutamyl hercynylcysteine S-oxide synthase: SCAT_4660.
Step 4: gamma-L-Glutamyl-S-(hercyn-2-yl)-L-cysteine S-oxide => S-(Hercyn-2-yl)-L-cysteine S-oxide. gamma-L-Glutamyl-S-(hercyn-2-yl)-L-cysteine S-oxide + H2O <=> S-(Hercyn-2-yl)-L-cysteine S-oxide + L-Glutamate (R11021, EC 3.5.1.118). Catalysed by gamma-glutamyl hercynylcysteine S-oxide hydrolase: SCAT_4661.
Step 5: S-(Hercyn-2-yl)-L-cysteine S-oxide => Ergothioneine. Reaction R11023. No gene is listed for this step.

Reaction sequence 3 (genes listed for only part of it)
Step 1: L-Histidine => Urocanate. L-Histidine <=> Urocanate + Ammonia (R01168, EC 4.3.1.3). Catalysed by histidine ammonia-lyase: hutH (SCAT_3825).
Step 2: Urocanate => 4-Imidazolone-5-propanoate. 4-Imidazolone-5-propanoate <=> Urocanate + H2O (R02914, EC 4.2.1.49). Catalysed by urocanate hydratase: hutU (SCAT_2088).
Step 3: 4-Imidazolone-5-propanoate => N-Formimino-L-glutamate. 4-Imidazolone-5-propanoate + H2O <=> N-Formimino-L-glutamate (R02288, EC 3.5.2.7). Catalysed by imidazolonepropionase: hutI (SCAT_2085).
Step 4: N-Formimino-L-glutamate => N-Formyl-L-glutamate. Reaction R02286. No gene is listed for this step.
Step 5: N-Formyl-L-glutamate => L-Glutamate. Reaction R00525. No gene is listed for this step.

Further reactions
* Imidazole-4-acetaldehyde => Imidazole-4-acetate. Imidazole-4-acetaldehyde + NAD+ + H2O <=> Imidazole-4-acetate + NADH + H+ (R04065, EC 1.2.1.3). Catalysed by aldehyde dehydrogenase (NAD+): SCAT_0916, SCAT_1417, dhaS (SCAT_3804), yfmT (SCAT_5410), ALDH3A (SCAT_p0642).
* L-Histidine => Histamine. L-Histidine <=> Histamine + CO2 (R01167, EC 4.1.1.22). Catalysed by histidine decarboxylase: SCAT_p0093.
* N-Methylhistamine => Methylimidazole acetaldehyde. N-Methylhistamine + H2O + Oxygen <=> Methylimidazole acetaldehyde + Ammonia + Hydrogen peroxide (R04674, EC 1.4.3.4). Catalysed by monoamine oxidase: SCAT_p0886, aofH (SCAT_p1120).

This pathway is Histidine metabolism - Streptantibioticus cattleyicolor NRRL 8057 = DSM 46488.
KEGG pathway sct00340
Class: Metabolism > Amino acid metabolism

Modules complete in this genome
* Histidine biosynthesis, PRPP => histidine (M00026)
